Thiamine diphosphate biosynthesis in Trichophyton verrucosum HKI 0517

Class: Cofactor biosynthesis. Proteins placed by automatic annotation (unreviewed entries).

Sub-pathway: thiamine diphosphate from thiamine
Step 1 of 1: thiamine diphosphokinase (EC 2.7.6.2). Genes: TRV_03452 (D4D8L5)
  thiamine + ATP = thiamine diphosphate + AMP + H(+) [RHEA:11576]

Sub-pathway: thiamine phosphate from 4-amino-2-methyl-5-diphosphomethylpyrimidine and 4-methyl-5-(2-phosphoethyl)-thiazole
Step 1 of 1: thiamine phosphate synthase (EC 2.5.1.3); hydroxyethylthiazole kinase (EC 2.7.1.50). Genes: TRV_07077 (D4DIR6)
  2-(2-carboxy-4-methylthiazol-5-yl)ethyl phosphate + 4-amino-2-methyl-5-(diphosphooxymethyl)pyrimidine + 2 H(+) = thiamine phosphate + CO2 + diphosphate [RHEA:47848]
  2-[(2R,5Z)-2-carboxy-4-methylthiazol-5(2H)-ylidene]ethyl phosphate + 4-amino-2-methyl-5-(diphosphooxymethyl)pyrimidine + 2 H(+) = thiamine phosphate + CO2 + diphosphate [RHEA:47844]
  4-methyl-5-(2-phosphooxyethyl)-thiazole + 4-amino-2-methyl-5-(diphosphooxymethyl)pyrimidine + H(+) = thiamine phosphate + diphosphate [RHEA:22328]
  5-(2-hydroxyethyl)-4-methylthiazole + ATP = 4-methyl-5-(2-phosphooxyethyl)-thiazole + ADP + H(+) [RHEA:24212]

Not placed at a step:
Member. Genes: TRV_04807 (D4DCF4)
  N(6)-(pyridoxal phosphate)-L-lysyl-[4-amino-5-hydroxymethyl-2-methylpyrimidine phosphate synthase] + L-histidyl-[4-amino-5-hydroxymethyl-2-methylpyrimidine phosphate synthase] + 2 Fe(3+) + 4 H2O = L-lysyl-[4-amino-5-hydroxymethyl-2-methylpyrimidine phosphate synthase] + (2S)-2-amino-5-hydroxy-4-oxopentanoyl-[4-amino-5-hydroxymethyl-2-methylpyrimidine phosphate synthase] + 4-amino-2-methyl-5-(phosphooxymethyl)pyrimidine + 3-oxopropanoate + 2 Fe(2+) + 2 H(+) [RHEA:65756]
